Organism: Mucilaginibacter achroorhodeus. Proteins placed by automatic annotation (unreviewed entries).

Sub-pathway: 7,8-dihydroneopterin triphosphate from GTP
Step 1 of 1: GTP cyclohydrolase I (EC 3.5.4.16). Genes: folE (FPZ42_17880, A0A563TYA8)
  GTP + H2O = 7,8-dihydroneopterin 3'-triphosphate + formate + H(+) [RHEA:17473]

Pathway: 7,8-dihydroneopterin triphosphate biosynthesis (cofactor biosynthesis) in Mucilaginibacter achroorhodeus.
